Organism: Medicago truncatula
Source: MapMan bin assignment (PLAZA 5.0)

Genes assigned to this bin (1):
- Medtr3g116050

MapMan bin: Cell cycle organisation > organelle division > plastid division > FtsZ ring placement > MinD-interacting factor (MCD1)
Identifier: 13.6.1.2.2
Parent bin: Cell cycle organisation > organelle division > plastid division > FtsZ ring placement
